A KEGG organism pathway
Organism: Pseudobdellovibrio exovorus (Prokaryotes > Bacteria > Bdellovibrionota > Pseudobdellovibrio)
Projected from a reference pathway through KEGG orthologs, so not all of it need apply to this organism.
Only part of this genome's gene assignments is listed here.

Reaction sequence 1 (genes listed for only part of it):
(1) L-Glutamate => L-Glutamyl-tRNA(Glu). tRNA(Glu) + L-Glutamate + ATP <=> L-Glutamyl-tRNA(Glu) + Diphosphate + AMP (R05578, EC 6.1.1.17). Catalysed by glutamyl-tRNA synthetase: A11Q_1030.
(2) L-Glutamyl-tRNA(Glu) => (S)-4-Amino-5-oxopentanoate. L-Glutamyl-tRNA(Glu) + NADPH + H+ <=> (S)-4-Amino-5-oxopentanoate + tRNA(Glu) + NADP+ (R04109, EC 1.2.1.70). Catalysed by glutamyl-tRNA reductase: A11Q_1677.
(3) (S)-4-Amino-5-oxopentanoate => 5-Aminolevulinate. 5-Aminolevulinate <=> (S)-4-Amino-5-oxopentanoate (R02272, EC 5.4.3.8). Catalysed by glutamate-1-semialdehyde 2,1-aminomutase: A11Q_1675.
(4) 5-Aminolevulinate => Porphobilinogen. 2 5-Aminolevulinate <=> Porphobilinogen + 2 H2O (R00036, EC 4.2.1.24). Catalysed by porphobilinogen synthase: A11Q_1678.
(5) Porphobilinogen => Hydroxymethylbilane. 4 Porphobilinogen + H2O <=> Hydroxymethylbilane + 4 Ammonia (R00084, EC 2.5.1.61). Catalysed by hydroxymethylbilane synthase: A11Q_1676.
(6) Hydroxymethylbilane => Uroporphyrinogen III. Reaction R03165.
(7) Uroporphyrinogen III => Coproporphyrinogen III. Uroporphyrinogen III <=> Coproporphyrinogen III + 4 CO2 (R03197, EC 4.1.1.37). Catalysed by uroporphyrinogen decarboxylase: A11Q_1672.
(8) Coproporphyrinogen III => Protoporphyrinogen IX. Coproporphyrinogen III + 2 S-Adenosyl-L-methionine <=> Protoporphyrinogen IX + 2 CO2 + 2 L-Methionine + 2 5'-Deoxyadenosine (R06895, EC 1.3.98.3). Catalysed by oxygen-independent coproporphyrinogen III oxidase: A11Q_1671.
(9) Protoporphyrinogen IX => Protoporphyrin. Protoporphyrinogen IX + 3 Oxygen <=> Protoporphyrin + 3 Hydrogen peroxide (R03222, EC 1.3.3.4). Catalysed by protoporphyrinogen/coproporphyrinogen III oxidase: A11Q_1670.
(10) Protoporphyrin => Heme. Protoporphyrin + Fe2+ <=> Heme + 2 H+ (R00310, EC 4.98.1.1). Catalysed by protoporphyrin/coproporphyrin ferrochelatase: A11Q_1669.

Reaction sequence 2 (genes listed for only part of it):
(1) L-Glutamyl-tRNA(Glu) => (S)-4-Amino-5-oxopentanoate. Reaction R04109 (A11Q_1677), as in step 2 of reaction sequence 1.
(2) (S)-4-Amino-5-oxopentanoate => 5-Aminolevulinate. Reaction R02272 (A11Q_1675), as in step 3 of reaction sequence 1.
(3) 5-Aminolevulinate => Porphobilinogen. Reaction R00036 (A11Q_1678), as in step 4 of reaction sequence 1.
(4) Porphobilinogen => Hydroxymethylbilane. Reaction R00084 (A11Q_1676), as in step 5 of reaction sequence 1.
(5) Hydroxymethylbilane => Uroporphyrinogen III. Reaction R03165.
(6) Uroporphyrinogen III => Coproporphyrinogen III. Reaction R03197 (A11Q_1672), as in step 7 of reaction sequence 1.
(7) Coproporphyrinogen III => Coproporphyrin III. Coproporphyrinogen III + 3 Oxygen <=> Coproporphyrin III + 3 Hydrogen peroxide (R04178, EC 1.3.3.15). Catalysed by protoporphyrinogen/coproporphyrinogen III oxidase: A11Q_1670.
(8) Coproporphyrin III => Fe-coproporphyrin III. Fe-coproporphyrin III + 2 H+ <=> Coproporphyrin III + Fe2+ (R11329, EC 4.99.1.9). Catalysed by protoporphyrin/coproporphyrin ferrochelatase: A11Q_1669.
(9) Fe-coproporphyrin III => Heme. Reaction R11522.

Further reactions:
* Cob(II)yrinate a,c diamide => Adenosyl cobyrinate a,c diamide. 2 ATP + 2 Cob(II)yrinate a,c diamide + [Reduced NADPH---hemoprotein reductase] <=> 2 Triphosphate + 2 Adenosyl cobyrinate a,c diamide + [Oxidized NADPH---hemoprotein reductase] (R12184, EC 2.5.1.17). Catalysed by cob(I)alamin adenosyltransferase: A11Q_1516.
* Cob(I)yrinate a,c diamide => Adenosyl cobyrinate a,c diamide. Cob(I)yrinate a,c diamide + ATP <=> Adenosyl cobyrinate a,c diamide + Triphosphate (R05220, EC 2.5.1.17). Catalysed by cob(I)alamin adenosyltransferase: A11Q_1516.
* Uroporphyrinogen I => Coproporphyrinogen I. Uroporphyrinogen I <=> Coproporphyrinogen I + 4 CO2 (R04972, EC 4.1.1.37). Catalysed by uroporphyrinogen decarboxylase: A11Q_1672.
* Fe2+ => Fe3+. Oxygen + 4 Fe2+ + 4 H+ <=> 4 Fe3+ + 2 H2O (R00078, EC 1.16.3.1). Catalysed by bacterioferritin: A11Q_1106, A11Q_365.
* Heme => Heme O. Heme + H2O + trans,trans-Farnesyl diphosphate <=> Heme O + Diphosphate (R07411, EC 2.5.1.141). Catalysed by heme o synthase: A11Q_452.
* Heme O => Heme A. Heme O + H2O + 2 Acceptor <=> Heme A + 2 Reduced acceptor (R07412, EC 1.17.99.9). Catalysed by heme a synthase: A11Q_1412.
* Cob(I)alamin => Cobamide coenzyme. ATP + Cob(I)alamin <=> Triphosphate + Cobamide coenzyme (R01492, EC 2.5.1.17). Catalysed by cob(I)alamin adenosyltransferase: A11Q_1516.
* Cobinamide => Adenosyl cobinamide. ATP + Cobinamide <=> Triphosphate + Adenosyl cobinamide (R07268, EC 2.5.1.17). Catalysed by cob(I)alamin adenosyltransferase: A11Q_1516.

Name of this pathway: Porphyrin metabolism - Pseudobdellovibrio exovorus
KEGG pathway bex00860
Class: Metabolism > Metabolism of cofactors and vitamins
